DTTP biosynthesis in Ceratocystis platani

Class: Pyrimidine metabolism. Proteins placed by automatic annotation (unreviewed entries).

Member: thymidylate synthase (EC 2.1.1.45). Genes: CDC21 (CFO_g553, A0A0F8DMP9)
  dUMP + (6R)-5,10-methylene-5,6,7,8-tetrahydrofolate = 7,8-dihydrofolate + dTMP [RHEA:12104]
